Organism: Lotus japonicus
Source: MapMan bin assignment (MapMan store resource 543)

Genes assigned to this bin (1):
- lotjagi4g1v0392900

MapMan bin: Protein biosynthesis > translation initiation > mRNA loading > mRNA unwinding factor (eIF4B)
Identifier: 17.3.2.2
Parent bin: Protein biosynthesis > translation initiation > mRNA loading
